UDP-alpha-D-glucuronate biosynthesis in Maridesulfovibrio ferrireducens

Class: Nucleotide-sugar biosynthesis. Proteins placed by automatic annotation (unreviewed entries).

Sub-pathway: UDP-alpha-D-glucuronate from UDP-alpha-D-glucose
Step 1 of 1: UDP-glucose 6-dehydrogenase (EC 1.1.1.22). Genes: SAMN05660337_2453 (A0A1G9I556)
  UDP-alpha-D-glucose + 2 NAD(+) + H2O = UDP-alpha-D-glucuronate + 2 NADH + 3 H(+) [RHEA:23596]
